L-tryptophan biosynthesis in Caballeronia telluris

Class: Amino-acid biosynthesis. Proteins placed by automatic annotation (unreviewed entries).

Sub-pathway: L-tryptophan from chorismate
Step 1 of 5: anthranilate synthase (EC 4.1.3.27). Genes: trpE (AWB66_05417, A0A158K646)
  chorismate + L-glutamine = anthranilate + pyruvate + L-glutamate + H(+) [RHEA:21732]
Step 2 of 5: anthranilate phosphoribosyltransferase (EC 2.4.2.18). Genes: trpD (AWB66_05415, A0A158K5M3)
  N-(5-phospho-beta-D-ribosyl)anthranilate + diphosphate = 5-phospho-alpha-D-ribose 1-diphosphate + anthranilate [RHEA:11768]
Step 3 of 5: phosphoribosylanthranilate isomerase (EC 5.3.1.24). Genes: trpF (AWB66_04999, A0A158K168)
  N-(5-phospho-beta-D-ribosyl)anthranilate = 1-(2-carboxyphenylamino)-1-deoxy-D-ribulose 5-phosphate [RHEA:21540]
Step 4 of 5: indole-3-glycerol-phosphate synthase (EC 4.1.1.48). Genes: trpC (AWB66_05414, A0A158K636)
  1-(2-carboxyphenylamino)-1-deoxy-D-ribulose 5-phosphate + H(+) = (1S,2R)-1-C-(indol-3-yl)glycerol 3-phosphate + CO2 + H2O [RHEA:23476]
Step 5 of 5: tryptophan synthase (EC 4.2.1.20). Genes: trpB (AWB66_05000, A0A158K0F7), trpA (AWB66_05002, A0A158K0G8)
  (1S,2R)-1-C-(indol-3-yl)glycerol 3-phosphate + L-serine = D-glyceraldehyde 3-phosphate + L-tryptophan + H2O [RHEA:10532]
